# Cellular respiration > oxidative phosphorylation > NADH dehydrogenase complex

Organism: Glycine max
Source: MapMan bin assignment (PLAZA 5.0)

Cellular respiration > oxidative phosphorylation > NADH dehydrogenase complex > module N (electron input) (6):
- LOC100306106 (uncharacterized LOC100306106)
- LOC100776683 (NADH dehydrogenase [ubiquinone] iron-sulfur protein 1, mitochondrial)
- LOC100777389 (NADH dehydrogenase [ubiquinone] flavoprotein 1, mitochondrial)
- LOC100786050 (NADH dehydrogenase [ubiquinone] flavoprotein 2, mitochondrial-like)
- LOC100802040 (NADH dehydrogenase [ubiquinone] iron-sulfur protein 1, mitochondrial)
- LOC100810522 (NADH dehydrogenase [ubiquinone] flavoprotein 1, mitochondrial)

Cellular respiration > oxidative phosphorylation > NADH dehydrogenase complex > module Q (electron output) (6):
Glyma.05G236100 LOC100306645 LOC100499826 LOC100802267 LOC100814025 LOC100817153

Cellular respiration > oxidative phosphorylation > NADH dehydrogenase complex > module P (proton translocation) (2):
Glyma.17G186100, LOC121175244

Cellular respiration > oxidative phosphorylation > NADH dehydrogenase complex > non-core modules (56):
LOC100782403 LOC100306450 LOC100500620 LOC100791392 LOC100499828 LOC100527389 LOC100306111 LOC100500382 LOC100794184 LOC100306283 LOC100499948 LOC100500489 LOC100305499 LOC100814371 LOC100803217 LOC100306629 LOC100499925 LOC100526984 LOC100782407 LOC100306514 LOC100789133 LOC100816948 Glyma.20G079400 LOC100818678 Glyma.02G198800
LOC100796585 LOC100527776 LOC100795854 LOC100305723 LOC100500566 LOC100777972 LOC100778929 Glyma.06G272300 LOC100527551 LOC100499749 LOC100805278 LOC100795291 LOC100819728 LOC100817993 LOC100306452 LOC100305691 LOC100813454 LOC100306303 LOC100500340 LOC100527561 LOC100500270 LOC100811405 LOC100526873 LOC100785256 LOC100527451
LOC100306515 LOC100798702 LOC100306371 LOC100805621 LOC100526869 LOC100306078

Cellular respiration > oxidative phosphorylation > NADH dehydrogenase complex > assembly (2):
- LOC100781648 (uncharacterized LOC100781648)
- LOC100799479 (uncharacterized LOC100799479)

Identifier: 2.4.1
Parent bin: Cellular respiration > oxidative phosphorylation
Child terms with annotated genes: Cellular respiration > oxidative phosphorylation > NADH dehydrogenase complex > module N (electron input) (6); Cellular respiration > oxidative phosphorylation > NADH dehydrogenase complex > module Q (electron output) (6); Cellular respiration > oxidative phosphorylation > NADH dehydrogenase complex > module P (proton translocation) (2); Cellular respiration > oxidative phosphorylation > NADH dehydrogenase complex > non-core modules (56); Cellular respiration > oxidative phosphorylation > NADH dehydrogenase complex > assembly (2)
